Cell cycle organisation > mitosis and meiosis > sister chromatid separation > cohesin establishment > N-acetyltransferase cohesin cofactor (CTF7)
Solanum lycopersicum, MapMan bin assignment (PLAZA 5.0)

Identifier: 13.3.4.3.3
Parent bin: Cell cycle organisation > mitosis and meiosis > sister chromatid separation > cohesin establishment

Genes assigned to this bin (2):
- Solyc01g007160.4
- Solyc01g110330.3
